Glycogen degradation in Salmonella enterica subsp. arizonae serovar 62:z4,z23:-

Class: Glycan degradation. Proteins placed by automatic annotation (unreviewed entries).

Other members. Genes: glgX (SARI_04091, A9MMA1)
